Target: Urm1
Organism: Mus musculus (translated from human by orthology)
Evidence: text mining, prediction, high-throughput screens or automatic expansion of pathway diagrams; not curated as such by hand
Identifier: Q9D2P4
Protein name: Ubiquitin-related modifier 1

Text-mined or predicted regulation:
1. Hif1a (Hypoxia-inducible factor 1-alpha) regulates transcription of Urm1 [HTRIdb, PAZAR, DoRothEA confidence D; PMID 19828020]
2. Transcription factors without a cited paper, each regulates transcription of Urm1: E2f1, E2f4 [ARACNe-GTEx, PAZAR, DoRothEA confidence D]; Egr1, Ets1, Mitf, Prdm14, Stat1, Tfap2c [PAZAR, DoRothEA confidence D]; Elk4, Lef1 [ReMap, DoRothEA confidence D]; Fos [HOCOMOCO, PAZAR, DoRothEA confidence C]